A KEGG organism pathway
Organism: Phalacrocorax aristotelis (European shag) (Eukaryotes > Animals > Birds > other Neoaves)
Projected from a reference pathway through KEGG orthologs, so not all of it need apply to this organism.
Only part of this genome's gene assignments is listed here.

Reaction sequence 1:
(1) Lactosylceramide => Globotriaosylceramide. UDP-D-galactose + Lactosylceramide <=> UDP + Globotriaosylceramide (R05960, EC 2.4.1.228). Catalysed by lactosylceramide 4-alpha-galactosyltransferase: 142066123, 142066139.
(2) Globotriaosylceramide => Globoside. UDP-N-acetyl-D-galactosamine + Globotriaosylceramide <=> UDP + Globoside (R05962, EC 2.4.1.79). Catalysed by galactosylgalactosylglucosylceramide beta-D-acetylgalactosaminyltransferase: B3GALNT1 (142059670).

Further reactions:
- iGb3-Cer => iGb4-Cer. UDP-N-acetyl-D-galactosamine + iGb3-Cer <=> UDP + iGb4-Cer (R11321, EC 2.4.1.79). Catalysed by galactosylgalactosylglucosylceramide beta-D-acetylgalactosaminyltransferase: B3GALNT1.
- iGb4-Cer => (Gal)2 (GalNAc)2 (Glc)1 (Cer)1. UDP-N-acetyl-D-galactosamine + iGb4-Cer <=> UDP + G02977 (R11322, EC 2.4.1.88). Catalysed by globoside alpha-N-acetylgalactosaminyltransferase: 142065543.
- Globotriaosylceramide => Lactosylceramide. H2O + Globotriaosylceramide <=> D-Galactose + Lactosylceramide (R05961, EC 3.2.1.22). Catalysed by alpha-galactosidase: GLA (142063340).
- Globoside => Galactosylgloboside. UDP-D-galactose + Globoside <=> UDP + Galactosylgloboside (R05964, EC 2.4.1.-). Catalysed by beta-1,3-galactosyltransferase 5: B3GALT5 (142060095).
- (Gal)4 (GalNAc)1 (Glc)1 (GlcNAc)1 (Cer)1 => (Gal)4 (GalNAc)1 (Glc)1 (GlcNAc)1 (LFuc)1 (Cer)1. GDP-L-fucose + G00103 <=> GDP + G00104 (R05904, EC 2.4.1.152). Catalysed by 4-galactosyl-N-acetylglucosaminide 3-alpha-L-fucosyltransferase: FUT9 (142054569).
- Galactosylgloboside => Monosialylgalactosylgloboside. CMP-N-acetylneuraminate + Galactosylgloboside <=> CMP + Monosialylgalactosylgloboside (R05967, EC 2.4.3.2). Catalysed by beta-galactoside alpha-2,3-sialyltransferase (sialyltransferase 4A): ST3GAL1 (142053779); beta-galactoside alpha-2,3-sialyltransferase (sialyltransferase 4B): ST3GAL2 (142061142).
- Monosialylgalactosylgloboside => V3(NeuAc)2-Gb5Cer. Monosialylgalactosylgloboside + CMP-N-acetylneuraminate <=> V3(NeuAc)2-Gb5Cer + CMP (R13175, EC 2.4.3.8). Catalysed by alpha-N-acetylneuraminate alpha-2,8-sialyltransferase (sialyltransferase 8A): ST8SIA1 (142066530).
- Globoside => Forssman antigen. UDP-N-acetyl-D-galactosamine + Globoside <=> UDP + Forssman antigen (R05965, EC 2.4.1.88). Catalysed by globoside alpha-N-acetylgalactosaminyltransferase: 142065543.
- Globoside => IV4-alpha-Gal-Gb4Cer. UDP-D-galactose + Globoside <=> UDP + IV4-alpha-Gal-Gb4Cer (R11376, EC 2.4.1.228). Catalysed by lactosylceramide 4-alpha-galactosyltransferase: 142066123, 142066139.
- IV4-alpha-Gal-Gb4Cer => NORint. UDP-N-acetyl-D-galactosamine + IV4-alpha-Gal-Gb4Cer <=> UDP + NORint (R11379, EC 2.4.1.79). Catalysed by galactosylgalactosylglucosylceramide beta-D-acetylgalactosaminyltransferase: B3GALNT1.
- NORint => NOR2 antigen. UDP-D-galactose + NORint <=> UDP + NOR2 antigen (R11377, EC 2.4.1.228). Catalysed by lactosylceramide 4-alpha-galactosyltransferase: 142066123, 142066139.

This pathway is Glycosphingolipid biosynthesis - globo and isoglobo series - Phalacrocorax aristotelis (European shag).
KEGG pathway parx00603
Class: Metabolism > Glycan biosynthesis and metabolism

Modules complete in this genome:
- Glycosphingolipid biosynthesis, globo-series, LacCer => Gb4Cer (M00068)
